Organism: Actinoplanes friuliensis DSM 7358. Proteins placed by automatic annotation (unreviewed entries).

Other members. Genes: AFR_00895 (U5VNC2)

Pathway: phytoene biosynthesis (carotenoid biosynthesis) in Actinoplanes friuliensis DSM 7358.
